Pathway: Cysteine and methionine metabolism - Sulfobacillus thermotolerans
KEGG pathway sthr00270
Organism: Sulfobacillus thermotolerans (Prokaryotes > Bacteria > Clostridia > Sulfobacillus)
Genes are placed on KEGG's reference pathway by orthology. The organism may not use every step.
Class: Metabolism > Amino acid metabolism

Cysteine and methionine are sulfur-containing amino acids. Cysteine is synthesized from serine through different pathways in different organism groups. In bacteria and plants, cysteine is converted from serine (via acetylserine) by transfer of hydrogen sulfide. In animals, methionine-derived homocysteine is used as sulfur source and its condensation product with serine (cystathionine) is converted to cysteine. Cysteine is metabolized to pyruvate in multiple routes. Methionine is an essential amino acid, which animals cannot synthesize. In bacteria and plants, methionine is synthesized from aspartate. S-Adenosylmethionine (SAM), synthesized from methionine and ATP, is a methyl group donor in many important transfer reactions including DNA methylation for regulation of gene expression. SAM may also be used to regenerate methionine in the methionine salvage pathway.

[Methionine biosynthesis, aspartate => homoserine => methionine (module M00017, complete in this genome)]
Step 1: L-Aspartate => 4-Phospho-L-aspartate. ATP + L-Aspartate <=> ADP + 4-Phospho-L-aspartate (R00480, EC 2.7.2.4). Catalysed by aspartate kinase: BXT84_01660, BXT84_06985.
Step 2: 4-Phospho-L-aspartate => L-Aspartate 4-semialdehyde. L-Aspartate 4-semialdehyde + Orthophosphate + NADP+ <=> 4-Phospho-L-aspartate + NADPH + H+ (R02291, EC 1.2.1.11). Catalysed by aspartate-semialdehyde dehydrogenase: BXT84_06980.
Step 3: L-Aspartate 4-semialdehyde <=> L-Homoserine. L-Homoserine + NAD+ <=> L-Aspartate 4-semialdehyde + NADH + H+ (R01773, EC 1.1.1.3). Catalysed by homoserine dehydrogenase: BXT84_04450. Alternatively: L-Homoserine + NADP+ <=> L-Aspartate 4-semialdehyde + NADPH + H+ (R01775, EC 1.1.1.3). Catalysed by homoserine dehydrogenase: BXT84_04450.
Step 4: L-Homoserine <=> O-Succinyl-L-homoserine. Succinyl-CoA + L-Homoserine <=> CoA + O-Succinyl-L-homoserine (R01777, EC 2.3.1.46). Catalysed by homoserine O-acetyltransferase/O-succinyltransferase: BXT84_09155; homoserine O-succinyltransferase/O-acetyltransferase: BXT84_02055.
Step 5: O-Succinyl-L-homoserine => L-Cystathionine. O-Succinyl-L-homoserine + L-Cysteine <=> L-Cystathionine + Succinate (R03260, EC 2.5.1.48). Catalysed by cystathionine gamma-synthase: BXT84_11885, BXT84_12285.
Step 6: From the product of step 3: L-Homoserine => O-Phospho-L-homoserine. ATP + L-Homoserine <=> ADP + O-Phospho-L-homoserine (R01771, EC 2.7.1.39). Catalysed by homoserine kinase: BXT84_12050.
Step 7: O-Phospho-L-homoserine => L-Cystathionine. Reaction R13363. No gene is listed for this step.
Step 8: L-Cystathionine => L-Homocysteine. L-Cystathionine + H2O <=> L-Homocysteine + Ammonia + Pyruvate (R01286, EC 4.4.1.13). Catalysed by cysteine-S-conjugate beta-lyase: BXT84_11880, BXT84_12350.
Step 9: L-Homocysteine => L-Methionine. 5-Methyltetrahydrofolate + L-Homocysteine <=> Tetrahydrofolate + L-Methionine (R00946, EC 2.1.1.13). Catalysed by methionine synthase / methylenetetrahydrofolate reductase (NADH): BXT84_11910. Alternatively: 5-Methyltetrahydropteroyltri-L-glutamate + L-Homocysteine <=> Tetrahydropteroyltri-L-glutamate + L-Methionine (R04405, EC 2.1.1.14). Catalysed by 5-methyltetrahydropteroyltriglutamate--homocysteine methyltransferase: BXT84_11900, BXT84_11905.

[Cysteine biosynthesis, serine => cysteine (module M00021, complete in this genome)]
Step 1: L-Serine <=> O-Acetyl-L-serine. L-Serine + Acetyl-CoA <=> O-Acetyl-L-serine + CoA (R00586, EC 2.3.1.30). Catalysed by serine O-acetyltransferase: BXT84_04265.
Step 2: O-Acetyl-L-serine + Hydrogen sulfide => L-Cysteine. O-Acetyl-L-serine + Hydrogen sulfide <=> L-Cysteine + Acetate (R00897, EC 2.5.1.47). Catalysed by cysteine synthase: BXT84_05405, BXT84_09210.

[Methionine degradation (module M00035, partly present)]
Step 1: L-Methionine => S-Adenosyl-L-methionine. Orthophosphate + Diphosphate + S-Adenosyl-L-methionine <=> ATP + L-Methionine + H2O (R00177, EC 2.5.1.6). Catalysed by S-adenosylmethionine synthetase: BXT84_12950.
Step 2: S-Adenosyl-L-methionine => S-Adenosyl-L-homocysteine. Reaction R04858. No gene is listed for this step.
Step 3: S-Adenosyl-L-homocysteine => L-Homocysteine. S-Adenosyl-L-homocysteine + H2O <=> Adenosine + L-Homocysteine (R00192, EC 3.13.2.1). Catalysed by adenosylhomocysteinase: BXT84_06720.
Step 4: L-Serine + L-Homocysteine => L-Cystathionine. L-Serine + L-Homocysteine <=> L-Cystathionine + H2O (R01290, EC 4.2.1.22). Catalysed by cystathionine beta-synthase: BXT84_12555.

[Further reactions]
S-Adenosyl-L-methionine => S-Adenosylmethioninamine. S-Adenosyl-L-methionine + H+ <=> S-Adenosylmethioninamine + CO2 (R00178, EC 4.1.1.50). Catalysed by S-adenosylmethionine decarboxylase: BXT84_06700.
S-Adenosylmethioninamine => 5'-Methylthioadenosine. S-Adenosylmethioninamine + Putrescine <=> 5'-Methylthioadenosine + Spermidine (R01920, EC 2.5.1.16). Catalysed by spermidine synthase: BXT84_15580, BXT84_15860.
5'-Methylthioadenosine => S-Methyl-5-thio-D-ribose 1-phosphate. 5'-Methylthioadenosine + Orthophosphate <=> Adenine + S-Methyl-5-thio-D-ribose 1-phosphate (R01402, EC 2.4.2.28). Catalysed by purine-nucleoside/S-methyl-5'-thioadenosine phosphorylase / adenosine deaminase: BXT84_11005.
S-Methyl-5-thio-D-ribose 1-phosphate <=> S-Methyl-5-thio-D-ribulose 1-phosphate (R04420, EC 5.3.1.23). Catalysed by methylthioribose-1-phosphate isomerase: BXT84_00205.
4-Methylthio-2-oxobutanoic acid <=> L-Methionine. L-Glutamine + 4-Methylthio-2-oxobutanoic acid <=> 2-Oxoglutaramate + L-Methionine (R12507, EC 2.6.1.117). Catalysed by L-glutamine---4-(methylsulfanyl)-2-oxobutanoate aminotransferase: BXT84_14820.
Methanethiol => L-Methionine. O-Acetyl-L-homoserine + Methanethiol <=> L-Methionine + Acetate (R00651, EC 2.5.1.49). Catalysed by O-acetylhomoserine (thiol)-lyase: BXT84_08990.
5'-Methylthioadenosine => 5'-S-Methyl-5'-thioinosine. 5'-Methylthioadenosine + H2O <=> 5'-S-Methyl-5'-thioinosine + Ammonia (R09660, EC 3.5.4.31). Catalysed by 5-methylthioadenosine/S-adenosylhomocysteine deaminase: BXT84_06725, BXT84_10395.
5'-S-Methyl-5'-thioinosine => S-Methyl-5-thio-D-ribose 1-phosphate. 5'-S-Methyl-5'-thioinosine + Orthophosphate <=> Hypoxanthine + S-Methyl-5-thio-D-ribose 1-phosphate (R09668, EC 2.4.2.44). Catalysed by 5'-methylthioinosine phosphorylase: BXT84_06715.
S-Inosyl-L-homocysteine => S-Adenosyl-L-homocysteine. S-Adenosyl-L-homocysteine + H2O <=> S-Inosyl-L-homocysteine + Ammonia (R00193, EC 3.5.4.28). Catalysed by 5-methylthioadenosine/S-adenosylhomocysteine deaminase: BXT84_06725, BXT84_10395.
L-Homoserine => O-Acetyl-L-homoserine. Acetyl-CoA + L-Homoserine <=> CoA + O-Acetyl-L-homoserine (R01776, EC 2.3.1.31). Catalysed by homoserine O-acetyltransferase/O-succinyltransferase: BXT84_09155; homoserine O-succinyltransferase/O-acetyltransferase: BXT84_02055.
O-Acetyl-L-homoserine => L-Homocysteine. O-Acetyl-L-homoserine + Hydrogen sulfide <=> L-Homocysteine + Acetate (R01287, EC 2.5.1.49). Catalysed by O-acetylhomoserine (thiol)-lyase: BXT84_08990.
O-Acetyl-L-homoserine => L-Homocysteine. O-Acetyl-L-homoserine + Thiosulfate + Thioredoxin + H+ <=> L-Homocysteine + Sulfite + Thioredoxin disulfide + Acetate (R02026). Catalysed by cystathionine gamma-synthase: BXT84_11885, BXT84_12285; O-acetylhomoserine (thiol)-lyase: BXT84_08990.
O-Acetyl-L-homoserine => L-Cystathionine. O-Acetyl-L-homoserine + L-Cysteine <=> L-Cystathionine + Acetate (R03217, EC 2.5.1.48). Catalysed by cystathionine gamma-synthase: BXT84_11885, BXT84_12285.
O-Succinyl-L-homoserine => 2-Oxobutanoate. O-Succinyl-L-homoserine + H2O <=> 2-Oxobutanoate + Succinate + Ammonia (R00999, EC 2.5.1.48). Catalysed by cystathionine gamma-synthase: BXT84_11885, BXT84_12285.
2-Oxobutanoate <=> (S)-2-Aminobutanoate. (S)-2-Aminobutanoate + 2-Oxoglutarate <=> 2-Oxobutanoate + L-Glutamate (R10991, EC 2.6.1.42). Catalysed by branched-chain amino acid aminotransferase: BXT84_09785, BXT84_12140.
O-Succinyl-L-homoserine => L-Homocysteine. O-Succinyl-L-homoserine + Hydrogen sulfide <=> L-Homocysteine + Succinate (R01288, EC 2.5.1.48). Catalysed by cystathionine gamma-synthase: BXT84_11885, BXT84_12285.
L-Cysteine <=> Pyruvate. L-Cysteine + H2O <=> Hydrogen sulfide + Pyruvate + Ammonia (R00782, EC 4.4.1.13). Catalysed by cysteine-S-conjugate beta-lyase: BXT84_11880, BXT84_12350.
3-Sulfino-L-alanine => 3-Sulfinylpyruvate. 3-Sulfino-L-alanine + 2-Oxoglutarate <=> 3-Sulfinylpyruvate + L-Glutamate (R02619, EC 2.6.1.1). Catalysed by aspartate aminotransferase: BXT84_11220.
Mercaptopyruvate => Pyruvate. Mercaptopyruvate + Thioredoxin <=> Hydrogen sulfide + Pyruvate + Thioredoxin disulfide (R03105, EC 2.8.1.2). Catalysed by thiosulfate/3-mercaptopyruvate sulfurtransferase: BXT84_06385.
L-Cysteine <=> Mercaptopyruvate. L-Cysteine + 2-Oxoglutarate <=> Mercaptopyruvate + Glutamate (R00896, EC 2.6.1.1). Catalysed by aspartate aminotransferase: BXT84_11220.
L-Cysteate <=> 3-Sulfopyruvate. L-Cysteate + 2-Oxoglutarate <=> 3-Sulfopyruvate + L-Glutamate (R02433, EC 2.6.1.1). Catalysed by aspartate aminotransferase: BXT84_11220.
L-Cystine => Thiocysteine. L-Cystine + H2O <=> Pyruvate + Ammonia + Thiocysteine (R02408, EC 4.4.1.13). Catalysed by cysteine-S-conjugate beta-lyase: BXT84_11880, BXT84_12350.
3-Phosphonooxypyruvate <=> 3-Phospho-D-glycerate. 3-Phospho-D-glycerate + NAD+ <=> 3-Phosphonooxypyruvate + NADH + H+ (R01513, EC 1.1.1.95). Catalysed by D-3-phosphoglycerate dehydrogenase / 2-oxoglutarate reductase: BXT84_08460.
O-Phospho-L-serine => L-Cysteine. O-Phospho-L-serine + Hydrogen sulfide <=> L-Cysteine + Orthophosphate (R07274, EC 2.5.1.47). Catalysed by cysteine synthase: BXT84_05405, BXT84_09210.
L-Methionine S-oxide => L-Methionine. L-Methionine + Thioredoxin disulfide + H2O <=> L-Methionine S-oxide + Thioredoxin (R02025, EC 1.8.4.14). Catalysed by L-methionine (R)-S-oxide reductase: BXT84_06335, BXT84_14480.
(S)-3-Sulfolactate <=> 3-Sulfopyruvate. (S)-3-Sulfolactate + NAD+ <=> 3-Sulfopyruvate + NADH + H+ (R05693, EC 1.1.1.310). Catalysed by (S)-sulfolactate dehydrogenase: BXT84_07540.
(2R)-3-Sulfolactate <=> 3-Sulfopyruvate. (2R)-3-Sulfolactate + NAD+ <=> 3-Sulfopyruvate + NADH + H+ (R07136, EC 1.1.1.37). Catalysed by malate dehydrogenase: BXT84_09900.

[Compounds on the reference map, across all species]
S-Adenosyl-L-methionine; S-Adenosyl-L-homocysteine; Pyruvate; L-Alanine; L-Aspartate; Glutathione; Sulfate; L-Serine; L-Methionine; Sulfite; L-Cysteine; 2-Oxobutanoate; L-Homocysteine; 5'-Methylthioadenosine; 3-Phospho-D-glycerate; L-Homoserine; Hydrogen sulfide; Methanethiol; L-Aspartate 4-semialdehyde; L-Cystine; L-Cysteate; 3-Sulfino-L-alanine; D-Cysteine; Mercaptopyruvate; O-Acetyl-L-serine; O-Phospho-L-serine; O-Acetyl-L-homoserine; O-Succinyl-L-homoserine; S-Adenosylmethioninamine; 4-Methylthio-2-oxobutanoic acid; 1-Aminocyclopropane-1-carboxylate; L-Homocystine; Thiocysteine; Dehydroalanine; L-Cystathionine; (S)-2-Aminobutanoate; L-Methionine S-oxide; 4-Phospho-L-aspartate; 5-Methylthio-D-ribose; N-Formylmethionine; 3-Phosphonooxypyruvate; S-Inosyl-L-homocysteine; S-Ribosyl-L-homocysteine; S-Methyl-5-thio-D-ribose 1-phosphate; S-Methyl-5-thio-D-ribulose 1-phosphate; Nicotianamine; Aminoacyl-L-methionine; S-Glutathionyl-L-cysteine; 3-Sulfinylpyruvate; 3-Sulfopyruvate; 3-Mercaptolactate; S-Sulfo-L-cysteine; Ethylene; 3-(Methylthio)propanoate; Sulfur dioxide; 1-Deoxy-D-xylulose 5-phosphate; HSO3-; (S)-3-Sulfolactate; (2R)-3-Sulfolactate; 1,2-Dihydroxy-5-(methylthio)pent-1-en-3-one; 2,3-Diketo-5-methylthiopentyl-1-phosphate; 2-Hydroxy-3-keto-5-methylthiopentenyl-1-phosphate; N-Acyl-L-homoserine lactone; 5'-S-Methyl-5'-thioinosine; gamma-L-Glutamyl-L-2-aminobutyrate; Ophthalmate; S-Methyl-1-thio-D-xylulose 5-phosphate

[Modules complete in this genome]
Cysteine biosynthesis, serine => cysteine (M00021)
Methionine biosynthesis, aspartate => homoserine => methionine (M00017)

[Related pathways]
Glycolysis / Gluconeogenesis; Alanine, aspartate and glutamate metabolism; Glycine, serine and threonine metabolism; Valine, leucine and isoleucine biosynthesis; Taurine and hypotaurine metabolism; Glutathione metabolism; Pyruvate metabolism; Propanoate metabolism; Pantothenate and CoA biosynthesis; Terpenoid backbone biosynthesis; Sulfur metabolism
